# DNA replication - Borrelia parkeri
KEGG pathway bpak03030
Organism: Borrelia parkeri (Prokaryotes > Bacteria > Spirochaetota > Borrelia)
Genes are placed on KEGG's reference pathway by orthology. The organism may not use every step.
Class: Genetic Information Processing > Replication and repair

[Genes]
- X966_02930: DNA polymerase III subunit alpha [K02337; EC 2.7.7.7]
- X966_02325: DNA polymerase III subunit gamma/tau [K02343; EC 2.7.7.7]
- X966_03920: DNA polymerase III subunit gamma/tau [K02343; EC 2.7.7.7]
- X966_02280: DNA polymerase III subunit delta [K02340; EC 2.7.7.7]
- X966_02185: DNA polymerase III subunit beta [K02338; EC 2.7.7.7]
- X966_00545: replicative DNA helicase [K02314; EC 5.6.2.3]
- X966_03625: DNA primase [K02316; EC 2.7.7.101]
- X966_00560: single-stranded DNA-binding protein [K03111]
- X966_00225: ribonuclease HII [K03470; EC 3.1.26.4]
- X966_02765: DNA polymerase I [K02335; EC 2.7.7.7]
- ligA (X966_02785): NAD-dependent DNA ligase LigA [K01972; EC 6.5.1.2]
